One subsystem of EMBL GEMs Acidibacillus ferrooxidans SLC66, a genome-scale metabolic model of Acidibacillus ferrooxidans SLC66: 3 reactions and 3 genes.
The model file names no subsystems; reactions are grouped by the subsystem or pathway that their identifiers have in BiGG, VMH, KEGG or MetaCyc, so a group may be only a fragment of its pathway.

1. Acetyl-CoA synthetase, EC 6.2.1.1
   Acetate + ATP + CoA => Acetyl-CoA + AMP + Diphosphate  (cytosol)
   Genes: WP_067562035.1 or WP_067567409.1

2. Alcohol dehydrogenase (ethanol), EC 1.1.1.71
   Ethanol + NAD+ <=> Acetaldehyde + H+ + NADH  (cytosol)
   Genes: WP_067565248.1

3. Aldose reductase (acetol)
   Acetol + H+ + NADPH => (S)-Propane-1,2-diol + NADP+  (cytosol)

Subsystem: Pyruvate metabolism